Phenylalanine, tyrosine and tryptophan biosynthesis - Mogibacterium diversum
KEGG pathway mdv00400
Organism: Mogibacterium diversum (Prokaryotes > Bacteria > Clostridia > Mogibacterium)
Derived from the reference map by orthology, which does not show that the pathway is active here.
Class: Metabolism > Amino acid metabolism

Phenylalanine biosynthesis, chorismate => phenylpyruvate => phenylalanine (module M00024, partly present):
(1) Chorismate <=> Prephenate (R01715, EC 5.4.99.5). Catalysed by chorismate mutase: C5Q96_00645.
(2) Prephenate => Phenylpyruvate. Reaction R01373. No gene is listed for this step.
(3) Phenylpyruvate <=> L-Phenylalanine. L-Phenylalanine + 2-Oxoglutarate <=> Phenylpyruvate + L-Glutamate (R00694, EC 2.6.1.1, 2.6.1.57, 2.6.1.9). Catalysed by aspartate aminotransferase: C5Q96_05605; histidinol-phosphate aminotransferase: C5Q96_05905; aromatic-amino-acid transaminase: C5Q96_00430; aspartate aminotransferase: C5Q96_04700, C5Q96_00035.

Further reactions:
* Phosphoenolpyruvate + D-Erythrose 4-phosphate => 2-Dehydro-3-deoxy-D-arabino-heptonate 7-phosphate. Phosphoenolpyruvate + D-Erythrose 4-phosphate + H2O <=> 2-Dehydro-3-deoxy-D-arabino-heptonate 7-phosphate + Orthophosphate (R01826, EC 2.5.1.54). Catalysed by 3-deoxy-7-phosphoheptulonate synthase: aroF (C5Q96_05630).
* 3-Dehydroquinate <=> 3-Dehydroshikimate. 3-Dehydroquinate <=> 3-Dehydroshikimate + H2O (R03084, EC 4.2.1.10). Catalysed by 3-dehydroquinate dehydratase I: C5Q96_07135.
* 5-O-(1-Carboxyvinyl)-3-phosphoshikimate => Chorismate. 5-O-(1-Carboxyvinyl)-3-phosphoshikimate <=> Chorismate + Orthophosphate (R01714, EC 4.2.3.5). Catalysed by chorismate synthase: C5Q96_04710.
* Indoleglycerol phosphate <=> L-Tryptophan. L-Serine + Indoleglycerol phosphate <=> L-Tryptophan + D-Glyceraldehyde 3-phosphate + H2O (R02722, EC 4.2.1.20). Catalysed by tryptophan synthase beta chain: C5Q96_02120.
* 3-(4-Hydroxyphenyl)pyruvate <=> L-Tyrosine. L-Tyrosine + 2-Oxoglutarate <=> 3-(4-Hydroxyphenyl)pyruvate + L-Glutamate (R00734, EC 2.6.1.1, 2.6.1.57, 2.6.1.9). Catalysed by aspartate aminotransferase: C5Q96_05605; histidinol-phosphate aminotransferase: C5Q96_05905; aromatic-amino-acid transaminase: C5Q96_00430; aspartate aminotransferase: C5Q96_04700, C5Q96_00035.
* Prephenate => L-Arogenate. Oxaloacetate + L-Arogenate <=> L-Aspartate + Prephenate (R01731, EC 2.6.1.57). Catalysed by aromatic-amino-acid transaminase: C5Q96_00430.
* Indoleglycerol phosphate <=> Indole. Indoleglycerol phosphate <=> Indole + D-Glyceraldehyde 3-phosphate (R02340, EC 4.2.1.20). Catalysed by tryptophan synthase beta chain: C5Q96_02120.
* Indole => L-Tryptophan. L-Serine + Indole <=> L-Tryptophan + H2O (R00674, EC 4.2.1.20). Catalysed by tryptophan synthase beta chain: C5Q96_02120.
